Path2Models BMID000000141359: Arachidonic acid metabolism
Organism: Drosophila persimilis
6 reactions and 14 genes.
The model assigns no subsystems; reactions are grouped by the KEGG pathway of their KEGG reaction, so a group may be only a fragment of its pathway. Arrows are two-way because the pipeline did not curate directions.

1. Glutathione: 15-HPETE oxidoreductase (MNXR17089_i), EC 1.11.1.9
   15(S)-HPETE(1-) + 2 glutathione ⇌ glutathione disulfide(2-) + H2O + 15(S)-HETE(1-)  (intracellular)
   Genes: LOC6590333 [Dper_GL10571] or Gtpx [Dper_GL16141]
   KEGG R07035

2. Glutathione: 5-HPETE oxidoreductase (MNXR60350_i), EC 1.11.1.9
   2 glutathione + 5(S)-HPTE ⇌ glutathione disulfide(2-) + H2O + 5-hydroxy-6E,8Z,11Z,14Z-icosatetraenoate  (intracellular)
   Genes: LOC6590333 [Dper_GL10571] or Gtpx [Dper_GL16141]
   KEGG R07034

3. Phosphatidylcholine 2-acylhydrolase (MNXR48431_i), EC 3.1.1.4
   arachidonate + 1-acylglycerophosphocholine ⇌ a 1,2-diacyl-sn-glycero-3-phosphocholine + H2O  (intracellular)
   Genes: sPLA2 [Dper_GL11167] or LOC6594846 [Dper_GL13881] or LOC6597554 [Dper_GL14551] or iPLA2-VIA [Dper_GL16301] or GIIIspla2 [Dper_GL20365] or GXIVsPLA2 [Dper_GL25215]
   KEGG R01317

4. (7E,9E,11Z,14Z)-(5S,6S)-5,6-Epoxyicosa-7,9,11,14-tetraenoate hydrolase (MNXR3340_i), EC 3.3.2.6
   H2O + leukotriene A4(1-) ⇌ leukotriene B4(1-)  (intracellular)
   Genes: Dper_GL18827
   KEGG R03057

5. (5-Glutamyl)-peptide:amino-acid 5-glutamyltransferase (MNXR59551_i), EC 2.3.2.2
   H(+) + an L-amino acid + leukotriene C4 ⇌ 5-L-glutamyl amino acid + leukotriene D4  (intracellular)
   Genes: LOC6600095 [Dper_GL13355] or LOC6599418 [Dper_GL15840] or LOC6601773 [Dper_GL27026]
   KEGG R03867

6. (5Z,13E)-(15S)-9alpha,11alpha-epidioxy-15-hydroxyprosta-5,13- dienoate E-isomerase (MNXR4186_i), EC 5.3.99.3
   prostaglandin H2(1-) ⇌ prostaglandin E2  (intracellular)
   Genes: p23 [Dper_GL12369] or Su(P) [Dper_GL12723]
   KEGG R02265